Organism: Szabonella alba. Proteins placed by automatic annotation (unreviewed entries).

Member: carnitine 3-dehydrogenase (EC 1.1.1.108). Genes: JL811_17640 (A0A8K0VF00)
  carnitine + NAD(+) = 3-dehydrocarnitine + NADH + H(+) [RHEA:19265]

Pathway: carnitine metabolism (amine and polyamine metabolism) in Szabonella alba.
